Carbohydrate-active enzymes of one genome, by CAZy family (locus or protein name [GenBank protein]).
Glycoside Hydrolases (GH) in 11 proteins; GlycosylTransferases (GT) in 15 proteins; Polysaccharide Lyases (PL) in 1 proteins; Carbohydrate Esterases (CE) in 1 proteins; Carbohydrate-Binding Modules (CBM) in 7 proteins

GH2
  R0V13_08605 [WPJ90537.1]
GH13
  R0V13_02610 (GlgB) [WPJ91282.1]
  R0V13_06980 (fragment) [WPJ90244.1]
  R0V13_06975 (fragment) [WPJ90243.1]
GH23
  R0V13_00205 [WPJ90862.1]
GH73
  R0V13_08300 (fragment) [WPJ90479.1]
  R0V13_01815 (fragment) [WPJ91735.1]
  R0V13_01810 (fragment) [WPJ91134.1]
GH73+CBM50+CBM50+CBM50+CBM50
  R0V13_06285 [WPJ90147.1]
GHnc
  R0V13_01510 [WPJ91095.1]
GT2
  R0V13_04685 [WPJ91653.1]
  R0V13_01980 [WPJ91165.1]
  R0V13_03025 [WPJ91357.1]
  R0V13_02090 [WPJ91185.1]
GT4
  R0V13_01935 (fragment) [WPJ91156.1]
  R0V13_01860 [WPJ91142.1]
  R0V13_01940 (fragment) [WPJ91157.1]
  R0V13_06245 [WPJ90140.1]
  R0V13_02245 [WPJ91213.1]
GT5
  R0V13_02625 (GlgA) [WPJ91285.1]
GT8
  R0V13_02810 (fragment) [WPJ91318.1]
GT35
  R0V13_06105 [WPJ90114.1]
GT51
  R0V13_02630 [WPJ91286.1]
  R0V13_03600 [WPJ91462.1]
GT119
  R0V13_05595 [WPJ90027.1]
PL16
  R0V13_01465 (fragment) [WPJ91086.1]
CE4
  R0V13_00300 [WPJ90880.1]
CBM48
  R0V13_06985 [WPJ90245.1]
CBM50
  R0V13_05215 [WPJ89959.1]
CBM50+CBM50
  R0V13_07955 (fragment) [WPJ90414.1]
CBM50+CBM50+CBM50+CBM50+CBM50
  R0V13_00560 [WPJ90928.1]
CBM50+CBM50+CBM50+CBM50+CBM50+CBM50+CBM50
  R0V13_00565 [WPJ90929.1]
CBM50+GHnc
  R0V13_01675 [WPJ91109.1]

Name of this entry: Facklamia hominis UMB2355B.